L-tryptophan biosynthesis in Kaistella flava (ex Peng et al. 2021)

Class: Amino-acid biosynthesis. Proteins placed by automatic annotation (unreviewed entries).

Sub-pathway: L-tryptophan from chorismate
Step 3 of 5: phosphoribosylanthranilate isomerase (EC 5.3.1.24). Genes: trpF (Q73A0000_02405, A0A7M2Y624)
  N-(5-phospho-beta-D-ribosyl)anthranilate = 1-(2-carboxyphenylamino)-1-deoxy-D-ribulose 5-phosphate [RHEA:21540]
Step 4 of 5: indole-3-glycerol-phosphate synthase (EC 4.1.1.48). Genes: trpC (Q73A0000_02400, A0A7M2Y4W5)
  1-(2-carboxyphenylamino)-1-deoxy-D-ribulose 5-phosphate + H(+) = (1S,2R)-1-C-(indol-3-yl)glycerol 3-phosphate + CO2 + H2O [RHEA:23476]
Step 5 of 5: tryptophan synthase (EC 4.2.1.20). Genes: trpB (Q73A0000_02410, A0A7M2Y597), trpA (Q73A0000_02420, A0A7M2Y7A9)
  (1S,2R)-1-C-(indol-3-yl)glycerol 3-phosphate + L-serine = D-glyceraldehyde 3-phosphate + L-tryptophan + H2O [RHEA:10532]
